Organism: Roseospira marina. Proteins placed by automatic annotation (unreviewed entries).

Sub-pathway: 2-oxobutanoate from L-threonine
Step 1 of 1: L-serine ammonia-lyase (EC 4.3.1.17). Genes: F1188_13580 (A0A5M6I9L1)
  L-serine = pyruvate + NH4(+) [RHEA:19169]

Sub-pathway: 2-oxobutanoate from pyruvate
Step 1 of 3: (R)-citramalate synthase (EC 2.3.3.21). Genes: F1188_14980 (A0A5M6I953)
  pyruvate + acetyl-CoA + H2O = (3R)-citramalate + CoA + H(+) [RHEA:19045]

Sub-pathway: L-isoleucine from 2-oxobutanoate
Step 1 of 4: acetolactate synthase (EC 2.2.1.6). Genes: F1188_11325 (A0A5M6ICH8), ilvN (F1188_11320, A0A5M6ICX4)
  2 pyruvate + H(+) = (2S)-2-acetolactate + CO2 [RHEA:25249]
Step 2 of 4: ketol-acid reductoisomerase (NADP(+)) (EC 1.1.1.86); ketol-acid reductoisomerase [NAD(P)(+)] (EC 1.1.1.383). Genes: ilvC (F1188_11315, A0A5M6IBZ1)
  (2R)-2,3-dihydroxy-3-methylbutanoate + NADP(+) = (2S)-2-acetolactate + NADPH + H(+) [RHEA:22068]
  (2R,3R)-2,3-dihydroxy-3-methylpentanoate + NADP(+) = (S)-2-ethyl-2-hydroxy-3-oxobutanoate + NADPH + H(+) [RHEA:13493]
Step 3 of 4: dihydroxy-acid dehydratase (EC 4.2.1.9). Genes: ilvD (F1188_12585, A0A5M6IA86)
  (2R,3R)-2,3-dihydroxy-3-methylpentanoate = (S)-3-methyl-2-oxopentanoate + H2O [RHEA:27694]
  (2R)-2,3-dihydroxy-3-methylbutanoate = 3-methyl-2-oxobutanoate + H2O [RHEA:24809]
Step 4 of 4: branched-chain-amino-acid transaminase (EC 2.6.1.42). Genes: ilvE (F1188_03360, A0A5M6IFQ9)
  L-isoleucine + 2-oxoglutarate = (S)-3-methyl-2-oxopentanoate + L-glutamate [RHEA:24801]
  L-valine + 2-oxoglutarate = 3-methyl-2-oxobutanoate + L-glutamate [RHEA:24813]
  L-leucine + 2-oxoglutarate = 4-methyl-2-oxopentanoate + L-glutamate [RHEA:18321]

Pathway: L-isoleucine biosynthesis (amino-acid biosynthesis) in Roseospira marina.
